A KEGG organism pathway
Organism: Luteibacter aegosomaticola (Prokaryotes > Bacteria > other Gammaproteobacteria > Luteibacter)
The steps and any description are KEGG's general ones. This genome's genes are matched to them by orthology.

Reaction sequence 1:
Step 1: 5-Phospho-alpha-D-ribose 1-diphosphate + L-Glutamine => 5-Phosphoribosylamine. 5-Phosphoribosylamine + Diphosphate + L-Glutamate <=> L-Glutamine + 5-Phospho-alpha-D-ribose 1-diphosphate + H2O (R01072, EC 2.4.2.14). Catalysed by amidophosphoribosyltransferase: purF (L2Y96_14915).
Step 2: 5-Phosphoribosylamine => 5'-Phosphoribosylglycinamide. ATP + 5-Phosphoribosylamine + Glycine <=> ADP + Orthophosphate + 5'-Phosphoribosylglycinamide (R04144, EC 6.3.4.13). Catalysed by phosphoribosylamine---glycine ligase: purD (L2Y96_01325).
Step 3: 5'-Phosphoribosylglycinamide => 5'-Phosphoribosyl-N-formylglycinamide. 10-Formyltetrahydrofolate + 5'-Phosphoribosylglycinamide <=> Tetrahydrofolate + 5'-Phosphoribosyl-N-formylglycinamide (R04325, EC 2.1.2.2). Catalysed by phosphoribosylglycinamide formyltransferase 1: purN (L2Y96_05150). Alternatively: Formate + ATP + 5'-Phosphoribosylglycinamide <=> ADP + Orthophosphate + 5'-Phosphoribosyl-N-formylglycinamide (R06974, EC 6.3.1.21). Catalysed by phosphoribosylglycinamide formyltransferase 2: purT (L2Y96_06435).
Step 4: 5'-Phosphoribosyl-N-formylglycinamide => 2-(Formamido)-N1-(5'-phosphoribosyl)acetamidine. ATP + 5'-Phosphoribosyl-N-formylglycinamide + L-Glutamine + H2O <=> ADP + Orthophosphate + 2-(Formamido)-N1-(5'-phosphoribosyl)acetamidine + L-Glutamate (R04463, EC 6.3.5.3). Catalysed by phosphoribosylformylglycinamidine synthase: purL (L2Y96_17705).
Step 5: 2-(Formamido)-N1-(5'-phosphoribosyl)acetamidine => Aminoimidazole ribotide. ATP + 2-(Formamido)-N1-(5'-phosphoribosyl)acetamidine <=> ADP + Orthophosphate + Aminoimidazole ribotide (R04208, EC 6.3.3.1). Catalysed by phosphoribosylformylglycinamidine cyclo-ligase: purM (L2Y96_05155).
Step 6: Aminoimidazole ribotide => 5-Carboxyamino-1-(5-phospho-D-ribosyl)imidazole. ATP + Aminoimidazole ribotide + HCO3- <=> ADP + Orthophosphate + 5-Carboxyamino-1-(5-phospho-D-ribosyl)imidazole (R07404, EC 6.3.4.18). Catalysed by 5-(carboxyamino)imidazole ribonucleotide synthase: L2Y96_06810.
Step 7: 5-Carboxyamino-1-(5-phospho-D-ribosyl)imidazole <=> 1-(5-Phospho-D-ribosyl)-5-amino-4-imidazolecarboxylate (R07405, EC 5.4.99.18). Catalysed by 5-(carboxyamino)imidazole ribonucleotide mutase: purE (L2Y96_06805).
Step 8: 1-(5-Phospho-D-ribosyl)-5-amino-4-imidazolecarboxylate <=> 1-(5'-Phosphoribosyl)-5-amino-4-(N-succinocarboxamide)-imidazole. ATP + 1-(5-Phospho-D-ribosyl)-5-amino-4-imidazolecarboxylate + L-Aspartate <=> ADP + Orthophosphate + 1-(5'-Phosphoribosyl)-5-amino-4-(N-succinocarboxamide)-imidazole (R04591, EC 6.3.2.6). Catalysed by phosphoribosylaminoimidazole-succinocarboxamide synthase: L2Y96_19365.
Step 9: 1-(5'-Phosphoribosyl)-5-amino-4-(N-succinocarboxamide)-imidazole <=> 1-(5'-Phosphoribosyl)-5-amino-4-imidazolecarboxamide. 1-(5'-Phosphoribosyl)-5-amino-4-(N-succinocarboxamide)-imidazole <=> Fumarate + 1-(5'-Phosphoribosyl)-5-amino-4-imidazolecarboxamide (R04559, EC 4.3.2.2). Catalysed by adenylosuccinate lyase: purB (L2Y96_14040).
Step 10: 1-(5'-Phosphoribosyl)-5-amino-4-imidazolecarboxamide => 1-(5'-Phosphoribosyl)-5-formamido-4-imidazolecarboxamide. 10-Formyltetrahydrofolate + 1-(5'-Phosphoribosyl)-5-amino-4-imidazolecarboxamide <=> Tetrahydrofolate + 1-(5'-Phosphoribosyl)-5-formamido-4-imidazolecarboxamide (R04560, EC 2.1.2.3). Catalysed by phosphoribosylaminoimidazolecarboxamide formyltransferase / IMP cyclohydrolase: purH (L2Y96_03065).
Step 11: 1-(5'-Phosphoribosyl)-5-formamido-4-imidazolecarboxamide <=> IMP. IMP + H2O <=> 1-(5'-Phosphoribosyl)-5-formamido-4-imidazolecarboxamide (R01127, EC 3.5.4.10). Catalysed by phosphoribosylaminoimidazolecarboxamide formyltransferase / IMP cyclohydrolase: purH.

Reaction sequence 2:
Step 1: IMP => Xanthosine 5'-phosphate. IMP + NAD+ + H2O <=> Xanthosine 5'-phosphate + NADH + H+ (R01130, EC 1.1.1.205). Catalysed by IMP dehydrogenase: guaB (L2Y96_11020).
Step 2: Xanthosine 5'-phosphate => GMP. ATP + Xanthosine 5'-phosphate + Ammonia <=> AMP + Diphosphate + GMP (R01230, EC 6.3.5.2). Catalysed by GMP synthase (glutamine-hydrolysing): guaA (L2Y96_11015), L2Y96_21535, L2Y96_01060. Alternatively: ATP + Xanthosine 5'-phosphate + L-Glutamine + H2O <=> AMP + Diphosphate + GMP + L-Glutamate (R01231, EC 6.3.5.2). Catalysed by GMP synthase (glutamine-hydrolysing): guaA, L2Y96_21535, L2Y96_01060.
Step 3: GMP <=> GDP. ATP + GMP <=> ADP + GDP (R00332, EC 2.7.4.8). Catalysed by guanylate kinase: gmk (L2Y96_19835).
Step 4: GDP <=> GTP. ATP + GDP <=> ADP + GTP (R00330, EC 2.7.4.6). Catalysed by nucleoside-diphosphate kinase: ndk (L2Y96_11070).

Reaction sequence 3:
Step 1: IMP => N6-(1,2-Dicarboxyethyl)-AMP. GTP + IMP + L-Aspartate <=> GDP + Orthophosphate + N6-(1,2-Dicarboxyethyl)-AMP (R01135, EC 6.3.4.4). Catalysed by adenylosuccinate synthase: L2Y96_14945.
Step 2: N6-(1,2-Dicarboxyethyl)-AMP => AMP. N6-(1,2-Dicarboxyethyl)-AMP <=> Fumarate + AMP (R01083, EC 4.3.2.2). Catalysed by adenylosuccinate lyase: purB.
Step 3: AMP <=> ADP. ATP + AMP <=> 2 ADP (R00127, EC 2.7.4.3). Catalysed by adenylate kinase: L2Y96_19655.
Step 4: ADP <=> ATP. ATP + NDP <=> ADP + Nucleoside triphosphate (R00331, EC 2.7.4.6). Catalysed by nucleoside-diphosphate kinase: ndk.

Reaction sequence 4:
Step 1: ADP => dADP. dADP + Thioredoxin disulfide + H2O <=> Thioredoxin + ADP (R02017, EC 1.17.4.1). Catalysed by ribonucleoside-diphosphate reductase alpha chain: L2Y96_19260, L2Y96_21015; ribonucleoside-diphosphate reductase beta chain: L2Y96_21020.
Step 2: dADP <=> dATP. ATP + dADP <=> ADP + dATP (R01137, EC 2.7.4.6). Catalysed by nucleoside-diphosphate kinase: ndk.
Step 3: New starting compound: GDP => dGDP. dGDP + Thioredoxin disulfide + H2O <=> GDP + Thioredoxin (R02019, EC 1.17.4.1). Catalysed by ribonucleoside-diphosphate reductase alpha chain: L2Y96_19260, L2Y96_21015; ribonucleoside-diphosphate reductase beta chain: L2Y96_21020.
Step 4: dGDP <=> dGTP. ATP + dGDP <=> ADP + dGTP (R01857, EC 2.7.4.6). Catalysed by nucleoside-diphosphate kinase: ndk.
Step 5: New starting compound: CDP => dCDP. dCDP + Thioredoxin disulfide + H2O <=> Thioredoxin + CDP (R02024, EC 1.17.4.1). Catalysed by ribonucleoside-diphosphate reductase alpha chain: L2Y96_19260, L2Y96_21015; ribonucleoside-diphosphate reductase beta chain: L2Y96_21020.
Step 6: dCDP => dCTP. ATP + dCDP <=> ADP + dCTP (R02326, EC 2.7.4.6). Catalysed by nucleoside-diphosphate kinase: ndk.
Step 7: New starting compound: UDP => dUDP. dUDP + Thioredoxin disulfide + H2O <=> Thioredoxin + UDP (R02018, EC 1.17.4.1). Catalysed by ribonucleoside-diphosphate reductase alpha chain: L2Y96_19260, L2Y96_21015; ribonucleoside-diphosphate reductase beta chain: L2Y96_21020.
Step 8: dUDP => dUTP. ATP + dUDP <=> ADP + dUTP (R02331, EC 2.7.4.6). Catalysed by nucleoside-diphosphate kinase: ndk.

Reaction sequence 5 (genes listed for only part of it):
Step 1: AMP => IMP. Reaction R00181. No gene is listed for this step.
Step 2: IMP => Inosine. IMP + H2O <=> Inosine + Orthophosphate (R01126, EC 3.1.3.5). Catalysed by 5'-nucleotidase: L2Y96_15865; 5'-nucleotidase: L2Y96_03680; 5'/3'-nucleotidase: surE (L2Y96_14715).
Step 3: From the substrate of step 1: AMP => Adenosine. AMP + H2O <=> Adenosine + Orthophosphate (R00183, EC 3.1.3.5). Catalysed by 5'-nucleotidase: L2Y96_15865; 5'-nucleotidase: L2Y96_03680; 5'/3'-nucleotidase: surE.
Step 4: Adenosine => Inosine. Adenosine + H2O <=> Inosine + Ammonia (R01560, EC 3.5.4.4). Catalysed by purine-nucleoside/S-methyl-5'-thioadenosine phosphorylase / adenosine deaminase: pgeF (L2Y96_18375).
Step 5: Inosine <=> Hypoxanthine. Inosine + Orthophosphate <=> Hypoxanthine + alpha-D-Ribose 1-phosphate (R01863, EC 2.4.2.1). Catalysed by purine-nucleoside/S-methyl-5'-thioadenosine phosphorylase / adenosine deaminase: pgeF.
Step 6: Hypoxanthine => Xanthine. Reaction R01768 or R01769. No gene is listed for this step.
Step 7: Xanthine => Urate. Reaction R02103 or R02107. No gene is listed for this step.

Reaction sequence 6 (genes listed for only part of it):
Step 1: GMP => Guanosine. GMP + H2O <=> Guanosine + Orthophosphate (R01227, EC 3.1.3.5). Catalysed by 5'-nucleotidase: L2Y96_15865; 5'-nucleotidase: L2Y96_03680; 5'/3'-nucleotidase: surE.
Step 2: Guanosine <=> Guanine. Guanosine + Orthophosphate <=> Guanine + alpha-D-Ribose 1-phosphate (R02147, EC 2.4.2.1). Catalysed by purine-nucleoside/S-methyl-5'-thioadenosine phosphorylase / adenosine deaminase: pgeF.
Step 3: Guanine => Xanthine. Reaction R01676. No gene is listed for this step.
Step 4: Xanthine => Urate. Reaction R02103 or R02107. No gene is listed for this step.

Further reactions:
- D-Ribose 5-phosphate => 5-Phospho-alpha-D-ribose 1-diphosphate. ATP + D-Ribose 5-phosphate <=> AMP + 5-Phospho-alpha-D-ribose 1-diphosphate (R01049, EC 2.7.6.1). Catalysed by ribose-phosphate pyrophosphokinase: L2Y96_05490.
- 1-(5'-Phosphoribosyl)-5-amino-4-imidazolecarboxamide <=> 5-Amino-4-imidazolecarboxyamide. 1-(5'-Phosphoribosyl)-5-amino-4-imidazolecarboxamide + Diphosphate <=> 5-Amino-4-imidazolecarboxyamide + 5-Phospho-alpha-D-ribose 1-diphosphate (R04378, EC 2.4.2.7). Catalysed by adenine phosphoribosyltransferase: L2Y96_17855.
- AMP => Adenine. AMP + H2O <=> Adenine + D-Ribose 5-phosphate (R00182, EC 3.2.2.4). Catalysed by AMP nucleosidase: L2Y96_02320; pyrimidine/purine-5'-nucleotide nucleosidase: ppnN (L2Y96_06855).
- Hypoxanthine => IMP. IMP + Diphosphate <=> Hypoxanthine + 5-Phospho-alpha-D-ribose 1-diphosphate (R01132, EC 2.4.2.8). Catalysed by hypoxanthine phosphoribosyltransferase: L2Y96_09345.
- dAMP <=> dADP. ATP + dAMP <=> ADP + dADP (R01547, EC 2.7.4.3). Catalysed by adenylate kinase: L2Y96_19655.
- dAMP <=> Deoxyadenosine. dAMP + H2O <=> Deoxyadenosine + Orthophosphate (R02088, EC 3.1.3.5). Catalysed by 5'-nucleotidase: L2Y96_15865; 5'-nucleotidase: L2Y96_03680; 5'/3'-nucleotidase: surE.
- AMP <=> Adenine. AMP + Diphosphate <=> Adenine + 5-Phospho-alpha-D-ribose 1-diphosphate (R00190, EC 2.4.2.7). Catalysed by adenine phosphoribosyltransferase: L2Y96_17855.
- Adenosine <=> AMP. ATP + Adenosine <=> ADP + AMP (R00185, EC 2.7.1.20). Catalysed by adenosine kinase: L2Y96_19495.
- Adenosine <=> Adenine. Adenosine + Orthophosphate <=> Adenine + alpha-D-Ribose 1-phosphate (R01561, EC 2.4.2.1). Catalysed by purine-nucleoside/S-methyl-5'-thioadenosine phosphorylase / adenosine deaminase: pgeF.
- Xanthine => Xanthosine 5'-phosphate. Xanthosine 5'-phosphate + Diphosphate <=> Xanthine + 5-Phospho-alpha-D-ribose 1-diphosphate (R02142, EC 2.4.2.8). Catalysed by hypoxanthine phosphoribosyltransferase: L2Y96_09345.
- Xanthosine 5'-phosphate => Xanthosine. Xanthosine 5'-phosphate + H2O <=> Xanthosine + Orthophosphate (R02719, EC 3.1.3.5). Catalysed by 5'-nucleotidase: L2Y96_15865; 5'-nucleotidase: L2Y96_03680; 5'/3'-nucleotidase: surE.
- P1,P4-Bis(5'-adenosyl)tetraphosphate => ADP. P1,P4-Bis(5'-adenosyl)tetraphosphate + H2O <=> 2 ADP (R00125, EC 3.6.1.41). Catalysed by bis(5'-nucleosyl)-tetraphosphatase (symmetrical): L2Y96_18605.
- ATP => AMP. ATP + H2O <=> AMP + Diphosphate (R00087, EC 3.6.1.9). Catalysed by nucleoside triphosphate diphosphatase: mazG (L2Y96_17545).
- ATP => 3',5'-Cyclic AMP. ATP <=> 3',5'-Cyclic AMP + Diphosphate (R00089, EC 4.6.1.1). Catalysed by adenylate cyclase: L2Y96_09335.
- 3',5'-Cyclic AMP => AMP. 3',5'-Cyclic AMP + H2O <=> AMP (R00191, EC 3.1.4.17). Catalysed by 3',5'-cyclic-nucleotide phosphodiesterase: L2Y96_00325.
- Guanine => GMP. GMP + Diphosphate <=> Guanine + 5-Phospho-alpha-D-ribose 1-diphosphate (R01229, EC 2.4.2.8). Catalysed by hypoxanthine phosphoribosyltransferase: L2Y96_09345.
- dGTP => dGMP. dGTP + H2O <=> dGMP + Diphosphate (R01855, EC 3.6.1.-). Catalysed by XTP/dITP diphosphohydrolase: rdgB (L2Y96_19970).
- dGMP <=> Deoxyguanosine. dGMP + H2O <=> Deoxyguanosine + Orthophosphate (R01968, EC 3.1.3.5). Catalysed by 5'-nucleotidase: L2Y96_15865; 5'-nucleotidase: L2Y96_03680; 5'/3'-nucleotidase: surE.
- dGMP <=> dGDP. ATP + dGMP <=> ADP + dGDP (R02090, EC 2.7.4.8). Catalysed by guanylate kinase: gmk.
- N6-Succino-2-amino-2'-deoxyadenylate => dZMP. N6-Succino-2-amino-2'-deoxyadenylate <=> dZMP + Fumarate (R12851, EC 4.3.2.2). Catalysed by adenylosuccinate lyase: purB.
- dZMP => dZDP. dZMP + ATP <=> dZDP + ADP (R12852, EC 2.7.4.8). Catalysed by guanylate kinase: gmk.
- dZDP => dZTP. dZDP + ATP <=> dZTP + ADP (R12853, EC 2.7.4.6). Catalysed by nucleoside-diphosphate kinase: ndk.
- GTP => GMP. GTP + H2O <=> GMP + Diphosphate (R00426, EC 3.6.1.9). Catalysed by nucleoside triphosphate diphosphatase: mazG.
- GTP => Guanosine 3'-diphosphate 5'-triphosphate. ATP + GTP <=> AMP + Guanosine 3'-diphosphate 5'-triphosphate (R00429, EC 2.7.6.5). Catalysed by GTP pyrophosphokinase: L2Y96_16475; GTP diphosphokinase / guanosine-3',5'-bis(diphosphate) 3'-diphosphatase: L2Y96_19795.
- Guanosine 3'-diphosphate 5'-triphosphate <=> Guanosine 3',5'-bis(diphosphate). Guanosine 3'-diphosphate 5'-triphosphate + H2O <=> Guanosine 3',5'-bis(diphosphate) + Orthophosphate (R03409, EC 3.6.1.11, 3.6.1.40). Catalysed by exopolyphosphatase / guanosine-5'-triphosphate,3'-diphosphate pyrophosphatase: L2Y96_14895.
- Guanosine 3',5'-bis(diphosphate) <=> GDP. Guanosine 3',5'-bis(diphosphate) + H2O <=> GDP + Diphosphate (R00336, EC 3.1.7.2). Catalysed by GTP diphosphokinase / guanosine-3',5'-bis(diphosphate) 3'-diphosphatase: L2Y96_19795.
- GTP => 3',5'-Cyclic GMP. GTP <=> 3',5'-Cyclic GMP + Diphosphate (R00434, EC 4.6.1.1). Catalysed by adenylate cyclase: L2Y96_09335.
- 3',5'-Cyclic GMP => GMP. 3',5'-Cyclic GMP + H2O <=> GMP (R01234, EC 3.1.4.17). Catalysed by 3',5'-cyclic-nucleotide phosphodiesterase: L2Y96_00325.
- ITP => IDP. ITP + H2O <=> IDP + Orthophosphate (R00719, EC 3.6.1.73). Catalysed by inosine/xanthosine triphosphatase: yjjX (L2Y96_10840).
- IDP <=> ITP. ATP + IDP <=> ADP + ITP (R00722, EC 2.7.4.6). Catalysed by nucleoside-diphosphate kinase: ndk.
- ITP => IMP. ITP + H2O <=> IMP + Diphosphate (R00720, EC 3.6.1.66). Catalysed by XTP/dITP diphosphohydrolase: rdgB; nucleoside triphosphate diphosphatase: mazG.
- ADP-ribose => D-Ribose 5-phosphate. ADP-ribose + H2O <=> AMP + D-Ribose 5-phosphate (R01054, EC 3.6.1.13, 3.6.1.-). Catalysed by ADP-ribose diphosphatase: L2Y96_06315; ADP compounds hydrolase: nudE (L2Y96_17555).
- alpha-D-Ribose 1-phosphate <=> D-Ribose 5-phosphate (R01057, EC 5.4.2.2). Catalysed by phosphoglucomutase: pgm (L2Y96_10845); phosphomannomutase / phosphoglucomutase: L2Y96_21615, L2Y96_04840.
- XTP => Xanthosine 5'-phosphate. XTP + H2O <=> Xanthosine 5'-phosphate + Diphosphate (R02720, EC 3.6.1.66). Catalysed by XTP/dITP diphosphohydrolase: rdgB.
- dIDP <=> dITP. ATP + dIDP <=> ADP + dITP (R03530, EC 2.7.4.6). Catalysed by nucleoside-diphosphate kinase: ndk.
- dITP => 2'-Deoxyinosine 5'-phosphate. dITP + H2O <=> 2'-Deoxyinosine 5'-phosphate + Diphosphate (R03531, EC 3.6.1.66). Catalysed by XTP/dITP diphosphohydrolase: rdgB.
- 2',3'-Cyclic AMP => 3'-AMP. 2',3'-Cyclic AMP + H2O <=> 3'-AMP (R03537, EC 3.1.4.16). Catalysed by 2',3'-cyclic-nucleotide 2'-phosphodiesterase / 3'-nucleotidase: L2Y96_21245.
- 3'-AMP => Adenosine. 3'-AMP + H2O <=> Adenosine + Orthophosphate (R01562, EC 3.1.3.6). Catalysed by 2',3'-cyclic-nucleotide 2'-phosphodiesterase / 3'-nucleotidase: L2Y96_21245; 5'/3'-nucleotidase: surE.
- 2',3'-Cyclic GMP => Guanosine 3'-phosphate. 2',3'-Cyclic GMP + H2O <=> Guanosine 3'-phosphate (R05135, EC 3.1.4.16). Catalysed by 2',3'-cyclic-nucleotide 2'-phosphodiesterase / 3'-nucleotidase: L2Y96_21245.
- Guanosine 3'-phosphate => Guanosine. Guanosine 3'-phosphate + H2O <=> Guanosine + Orthophosphate (R02148, EC 3.1.3.6). Catalysed by 2',3'-cyclic-nucleotide 2'-phosphodiesterase / 3'-nucleotidase: L2Y96_21245; 5'/3'-nucleotidase: surE.
- Sulfate => Adenylyl sulfate. ATP + Sulfate <=> Diphosphate + Adenylyl sulfate (R00529, EC 2.7.7.4). Catalysed by bifunctional enzyme CysN/CysC: cysC (L2Y96_19910); sulfate adenylyltransferase subunit 2: cysD (L2Y96_19905).
- Adenylyl sulfate => 3'-Phosphoadenylyl sulfate. ATP + Adenylyl sulfate <=> ADP + 3'-Phosphoadenylyl sulfate (R00509, EC 2.7.1.25). Catalysed by bifunctional enzyme CysN/CysC: cysC.

This pathway is Purine metabolism - Luteibacter aegosomaticola.
KEGG pathway laes00230
Class: Metabolism > Nucleotide metabolism

Modules complete in this genome:
- De novo purine biosynthesis, PRPP + glutamine => IMP (M00048)
- Adenine ribonucleotide biosynthesis, IMP => ADP,ATP (M00049)
- Guanine ribonucleotide biosynthesis, IMP => GDP,GTP (M00050)
- Deoxyribonucleotide biosynthesis, ADP/GDP/CDP/UDP => dATP/dGTP/dCTP/dUTP (M00053)
- PRPP biosynthesis, ribose-5P => PRPP (M00005)
